# Nitrogen metabolism - Leishmania infantum
KEGG pathway lif00910
Organism: Leishmania infantum (Eukaryotes > Protists > Euglenozoa > Kinetoplasts)
Genes are placed on KEGG's reference pathway by orthology. The organism may not use every step.
Class: Metabolism > Energy metabolism

The biological process of the nitrogen cycle is a complex interplay among different microorganisms catalyzing different reactions, where nitrogen is found in various oxidation states ranging from +5 in nitrate to -3 in ammonia. The core nitrogen cycle involves four reduction pathways and two oxidation pathways. Nitrogen fixation is the process of reducing atmospheric molecular nitrogen to ammonia, a biologically useful reduced form incorporated into amino acids and other vital compounds. The ability of fixing atmospheric nitrogen by the nitrogenase enzyme complex is present in restricted prokaryotes (diazotrophs). The other reduction pathways are assimilatory nitrate reduction and dissimilatory nitrate reduction both for conversion to ammonia, and denitrification. Denitrification is a respiration in which nitrate or nitrite is reduced as a terminal electron acceptor under low oxygen or anoxic conditions, producing gaseous nitrogen compounds (N2, NO and N2O) to the atmosphere. The two oxidation pathways are nitrification and anaerobic ammonium oxidation (anammox). Nitrification is the oxidation of ammonia (NH3) with oxygen into nitrite followed by the oxidation of nitrite into nitrate. The first step is performed by ammonia-oxidizing microorganisms (e.g., Nitrosomonas and Nitrosococcus) and the second step by nitrite-oxidizing microorganisms (e.g., Nitrobacter). Anammox is a biochemical process of oxidizing ammonium (NH4+) into dinitrogen gas (N2) using nitrite as an electron acceptor. It occurs in the anammoxosome, a membrane bound compartment inside the cytoplasm, of anammox bacteria (e.g., Planctomycetes).

## Reactions
Ammonia => L-Glutamine. ATP + L-Glutamate + Ammonia <=> ADP + Orthophosphate + L-Glutamine (R00253, EC 6.3.1.2). Catalysed by glutamine synthetase: LINJ_06_0370.
L-Glutamate <=> Ammonia. L-Glutamate + NAD+ + H2O <=> 2-Oxoglutarate + Ammonia + NADH + H+ (R00243, EC 1.4.1.2). Catalysed by glutamate dehydrogenase: GDH (LINJ_15_1070).
L-Glutamate <=> Ammonia. L-Glutamate + NADP+ + H2O <=> 2-Oxoglutarate + Ammonia + NADPH + H+ (R00248, EC 1.4.1.4). Catalysed by glutamate dehydrogenase (NADP+): LINJ_28_3140.
CO2 => HCO3-. HCO3- + H+ <=> CO2 + H2O (R10092, EC 4.2.1.1). Catalysed by carbonic anhydrase: LINJ_06_0630.
